Organism: Aquitalea magnusonii. Proteins placed by automatic annotation (unreviewed entries).

Sub-pathway: (S)-ureidoglycolate from allantoate (aminidohydrolase route)
Step 1 of 1: allantoicase (EC 3.5.3.4). Genes: alc (DFR38_11571, A0A318J8B9), alc (DLM_1360, A0A3G9GCB1), alc (DLM_3046, A0A3G9GGZ9)
  allantoate + H2O = (S)-ureidoglycolate + urea [RHEA:11016]

Not placed at a step:
Member: ureidoglycolate lyase (EC 4.3.2.3). Genes: allA (DFR38_11570, A0A318JSU5)
  (S)-ureidoglycolate = urea + glyoxylate [RHEA:11304]

Pathway: (S)-allantoin degradation (nitrogen metabolism) in Aquitalea magnusonii.
